Organism: Homo sapiens

Components:
1. ACAA1 (3-ketoacyl-CoA thiolase, peroxisomal, UniProt P09110)
2. RIDA (2-iminobutanoate/2-iminopropanoate deaminase, UniProt P52758)
3. ACOX1 (Peroxisomal acyl-coenzyme A oxidase 1, UniProt Q15067)
4. ACBD7 (Acyl-CoA-binding domain-containing protein 7, UniProt Q8N6N7)

hu.MAP: huMAP3_02037.1
Evidence: machine learning method evidence used in automatic assertion (ECO:0008004)

Complex: Predicted complex ACAA1-ACBD7-ACOX1-RIDA
Complex Portal accession: CPX-19620